# Pvr
Organism: Mus musculus (translated from human by orthology)
Evidence: text mining, prediction, high-throughput screens or automatic expansion of pathway diagrams; not curated as such by hand
Identifier: Q60977

Text-mined or predicted regulation:
Phosphorylation at Tyr398 by Insr [KEA; PMID 17570479]; Lck [KEA; PMID 17570479]